Pathway: Biosynthesis of various plant secondary metabolites - Proteus hauseri
KEGG pathway phau00999
Organism: Proteus hauseri (Prokaryotes > Bacteria > Enterobacteria > Proteus)
Projected from a reference pathway through KEGG orthologs, so not all of it need apply to this organism.
Class: Metabolism > Biosynthesis of other secondary metabolites

Reactions:
* L-Methionine => S-Adenosyl-L-methionine. Orthophosphate + Diphosphate + S-Adenosyl-L-methionine <=> ATP + L-Methionine + H2O (R00177, EC 2.5.1.6). Catalysed by S-adenosylmethionine synthetase: metK (PH4a_02435).
* 3-Dehydroshikimate => 3,5-Dehydroshikimate. 3-Dehydroshikimate + NADP+ <=> 3,5-Dehydroshikimate + NADPH + H+ (R12885, EC 1.1.1.25). Catalysed by shikimate dehydrogenase: PH4a_07905.
